Protein modification > phosphorylation > protein serine/threonine phosphatase superfamily > PPP Fe-Zn-dependent phosphatase families > PP2A-class  phosphatase complexes
Carica papaya, MapMan bin assignment (PLAZA 5.0)

Identifier: 18.4.25.1.2
Parent bin: Protein modification > phosphorylation > protein serine/threonine phosphatase superfamily > PPP Fe-Zn-dependent phosphatase families
Child terms with annotated genes: Protein modification > phosphorylation > protein serine/threonine phosphatase superfamily > PPP Fe-Zn-dependent phosphatase families > PP2A-class  phosphatase complexes > scaffold component A (2); Protein modification > phosphorylation > protein serine/threonine phosphatase superfamily > PPP Fe-Zn-dependent phosphatase families > PP2A-class  phosphatase complexes > regulatory component B (2); Protein modification > phosphorylation > protein serine/threonine phosphatase superfamily > PPP Fe-Zn-dependent phosphatase families > PP2A-class  phosphatase complexes > regulatory component B1 (6); Protein modification > phosphorylation > protein serine/threonine phosphatase superfamily > PPP Fe-Zn-dependent phosphatase families > PP2A-class  phosphatase complexes > regulatory component B2 (2); Protein modification > phosphorylation > protein serine/threonine phosphatase superfamily > PPP Fe-Zn-dependent phosphatase families > PP2A-class  phosphatase complexes > catalytic component C (2)

Protein modification > phosphorylation > protein serine/threonine phosphatase superfamily > PPP Fe-Zn-dependent phosphatase families > PP2A-class  phosphatase complexes > scaffold component A (2):
- Cpa.g.sc1.195
- Cpa.g.sc13.7

Protein modification > phosphorylation > protein serine/threonine phosphatase superfamily > PPP Fe-Zn-dependent phosphatase families > PP2A-class  phosphatase complexes > regulatory component B (2):
- Cpa.g.sc254.2
- Cpa.g.sc131.38

Protein modification > phosphorylation > protein serine/threonine phosphatase superfamily > PPP Fe-Zn-dependent phosphatase families > PP2A-class  phosphatase complexes > regulatory component B1 (6):
- Cpa.g.sc53.151
- Cpa.g.sc91.12
- Cpa.g.sc92.101
- Cpa.g.sc86.5
- Cpa.g.sc14.235
- Cpa.g.sc132.7

Protein modification > phosphorylation > protein serine/threonine phosphatase superfamily > PPP Fe-Zn-dependent phosphatase families > PP2A-class  phosphatase complexes > regulatory component B2 (2):
Cpa.g.sc165.25, Cpa.g.sc306.9

Protein modification > phosphorylation > protein serine/threonine phosphatase superfamily > PPP Fe-Zn-dependent phosphatase families > PP2A-class  phosphatase complexes > catalytic component C (2):
Cpa.g.sc119.77, Cpa.g.sc85.31
